L-glutamate degradation via mesaconate pathway in Penicillium expansum

Class: Amino-acid degradation. Proteins placed by automatic annotation (unreviewed entries).

Sub-pathway: acetate and pyruvate from L-glutamate
Step 2 of 4: methylaspartate ammonia-lyase (EC 4.3.1.2). Genes: PEX2_007870 (A0A0A2JHA1)
  (2S,3S)-3-methyl-L-aspartate = mesaconate + NH4(+) [RHEA:12829]
